AGORA2 Micrococcus luteus NDB3Y10: Alanine and aspartate metabolism
Organism: Micrococcus luteus NDB3Y10
7 reactions and 9 genes.
Reactions are grouped by the subsystem they have in other AGORA2 strains.

1. Alanine dehydrogenase (EC 1.4.1.1) (ALAD_R)
   L-alanine + Water + Nicotinamide adenine dinucleotide ⇌ proton + Nicotinamide adenine dinucleotide - reduced + Ammonium + Pyruvate  (cytoplasm)
   Genes: Micrococcus_luteus_NDB3Y10__.RAST.CDS.1779

2. Alanine Racemase (ALAR), EC 5.1.1.1
   L-alanine ⇌ D-alanine  (cytoplasm)
   Genes: Micrococcus_luteus_NDB3Y10__.RAST.CDS.1660

3. D-alanine--D-alanine ligase (EC 6.3.2.4) (ALAALA)
   2 D-alanine + ATP → ADP + D-Alanyl-D-alanine + proton + hydrogenphosphate  (cytoplasm)

4. Argininosuccinate Synthase (ARGSS), EC 6.3.4.5
   L-aspartate + ATP + L-citrulline → AMP + N(omega)-(L-Arginino)succinate + proton + Diphosphate  (cytoplasm)
   Genes: Micrococcus_luteus_NDB3Y10__.RAST.CDS.1707

5. Argininosuccinate Lyase (ARGSL), EC 4.3.2.1
   N(omega)-(L-Arginino)succinate ⇌ L-arginine + Fumarate  (cytoplasm)
   Genes: Micrococcus_luteus_NDB3Y10__.RAST.CDS.1708

6. Asparagine Synthase (Glutamine-Hydrolysing) (ASNS1), EC 6.3.5.4
   L-aspartate + ATP + L-glutamine + Water → AMP + L-asparagine + L-glutamate + proton + Diphosphate  (cytoplasm)
   Genes: Micrococcus_luteus_NDB3Y10__.RAST.CDS.1575 or Micrococcus_luteus_NDB3Y10__.RAST.CDS.762

7. Aspartate Transaminase (ASPTA), EC 2.6.1.1
   2-Oxoglutarate + L-aspartate ⇌ L-glutamate + Oxaloacetate  (cytoplasm)
   Genes: Micrococcus_luteus_NDB3Y10__.RAST.CDS.2107 or Micrococcus_luteus_NDB3Y10__.RAST.CDS.1386 or Micrococcus_luteus_NDB3Y10__.RAST.CDS.1043

Genes: Micrococcus_luteus_NDB3Y10__.RAST.CDS.1779, Micrococcus_luteus_NDB3Y10__.RAST.CDS.1660, Micrococcus_luteus_NDB3Y10__.RAST.CDS.1708, Micrococcus_luteus_NDB3Y10__.RAST.CDS.1707, Micrococcus_luteus_NDB3Y10__.RAST.CDS.1575, Micrococcus_luteus_NDB3Y10__.RAST.CDS.762, Micrococcus_luteus_NDB3Y10__.RAST.CDS.2107, Micrococcus_luteus_NDB3Y10__.RAST.CDS.1386, Micrococcus_luteus_NDB3Y10__.RAST.CDS.1043